Organism: Oropetium thomaeum
Source: MapMan bin assignment (PLAZA 5.0)

Genes assigned to this bin (1):
- Ot_Chr4_g25895

MapMan bin: Vesicle trafficking > Golgi-ER retrograde trafficking > vesicle tethering > COG tethering complex > component COG2
Identifier: 22.2.3.1.2
Parent bin: Vesicle trafficking > Golgi-ER retrograde trafficking > vesicle tethering > COG tethering complex
